Cysteine and methionine metabolism in unclassified Ruminococcaceae (metagenomic species pangenome msp_1150)
Subsystem of Gut microbiome atlas model msp_1150, a genome-scale metabolic model of unclassified Ruminococcaceae (metagenomic species pangenome msp_1150). It holds 23 reactions.
The model file names no subsystems; reactions are grouped by the subsystem or pathway that their identifiers have in BiGG, VMH, KEGG or MetaCyc, so a group may be only a fragment of its pathway.

reaction | equation | compartment | EC | gene rule | PMID
S-Adenosyl-L-homocysteine homocysteinylribohydrolase | H2O + S-Adenosyl-homocysteine ⇌ Adenine + S-Ribosylhomocysteine | cytosol | 3.2.2.9 | - | -
Methylthioadenosine methylthioribohydrolase | H2O + 5-Methylthioadenosine ⇌ Adenine + 5-Methylthio-D-ribose | cytosol | 3.2.2.16, 3.2.2.9 | - | -
serine O-acetyltransferase | Acetyl-CoA + L-Serine → CoA + O-Acetyl-L-serine | cytosol | 2.3.1.30 | - | -
O3-Acetyl-L-serine acetate-lyase (adding hydrogen sulfide) | H2S + O-Acetyl-L-serine → Acetate + H+ + L-Cysteine | cytosol | 2.5.1.47, 2.5.1.65, 4.2.99.8 | - | -
O-Acetyl-L-homoserine succinate-lyase (adding cysteine) | L-Cysteine + O-Acetyl-L-homoserine ⇌ Acetate + Cystathionine | cytosol | 2.5.1.49, 4.2.99.9 | - | -
L-Cysteine L-homocysteine-lyase (deaminating) | H2O + L-Cysteine → NH3 + Pyruvate + H2S | cytosol | 4.1.99.1, 4.4.1.1, 4.4.1.8 | - | -
L-Cystine Lysteine-lyase (deaminating) | H2O + L-Cystine ⇌ NH3 + Pyruvate + Thiocysteine | cytosol | 4.4.1.1, 4.4.1.8 | - | -
O-Acetyl-L-homoserine acetate-lyase (adding methanethiol) | H2S + O-Acetyl-L-homoserine → Acetate + H+ + Homocysteine | cytosol | 2.5.1.49, 4.2.99.8, 4.2.99.10 | - | -
5-Methyltetrahydrofolate:L-homocysteine S-methyltransferase | 5-Methyltetrahydrofolate + Homocysteine → L-Methionine + Tetrahydrofolate | cytosol | 2.1.1.13, 2.1.1.14 | - | -
ATP:L-methione S-adenosyltransferase | H2O + ATP + L-Methionine ⇌ Phosphate + PPi + S-Adenosyl-L-methionine | cytosol | 2.5.1.6 | - | -
L-Methionine methanethiol-lyase (deaminating) | H2O + L-Methionine ⇌ NH3 + 2-Oxobutyrate + MTTL | cytosol | 4.4.1.11 | - | -
O-Succinyl-L-homoserine succinate-lyase (adding cysteine) | H2S + O-Succinyl-L-homoserine → Succinate + H+ + Homocysteine | cytosol | 2.5.1.48, 4.2.99.9, 2.5.1.- | - | -
L-Cysteine:oxygen oxidoreductase | O2 + L-Cysteine → H+ + 3-Sulfinoalanine | cytosol | 1.13.11.20 | - | -
L-Cysteine:2-oxoglutarate aminotransferase | 2-Oxoglutarate + L-Cysteine ⇌ L-Glutamate + Mercaptopyruvate | cytosol | 2.6.1.3, 2.6.1.1 | - | -
L-Cysteate:2-oxoglutarate aminotransferase | 2-Oxoglutarate + L-Cysteate ⇌ L-Glutamate + 3-Sulfopyruvate | cytosol | 2.6.1.1 | - | -
3-Sulfino-L-alanine:2-oxoglutarate aminotransferase | L-Glutamate + 3-Sulfinopyruvate → 2-Oxoglutarate + 3-Sulfinoalanine | cytosol | 2.6.1.1 | - | -
3-Mercaptopyruvate:cyanide sulfurtransferase | Sulfite + Mercaptopyruvate → Pyruvate + H+ + H2S2O3 | cytosol | 2.8.1.2 | - | -
O-Acetyl-L-homoserine acetate-lyase (adding methanethiol) | H2S2O3 + O-Acetyl-L-homoserine + trdrd → Acetate + Sulfite + Homocysteine + trdox | cytosol | 2.5.1.49 | - | -
L-Serine hydro-lyase (deaminating) | L-Serine ⇌ H2O + Dehydroalanine | cytosol | 4.3.1.17 | - | -
Acetyl-CoA:L-homoserine O-acetyltransferase | Acetyl-CoA + L-Homoserine → CoA + O-Acetyl-L-homoserine | cytosol | 2.3.1.31 | - | -
Succinyl-CoA:L-homoserine O-succinyltransferase | Succinyl-CoA + L-Homoserine → CoA + O-Succinyl-L-homoserine | cytosol | 2.3.1.46 | - | -
O-Succinyl-L-homoserine succinate-lyase (adding cysteine) | H2O + O-Succinyl-L-homoserine → NH3 + Succinate + H+ + 2-Oxobutyrate | cytosol | 2.5.1.48, 4.2.99.9 | - | -
L-cysteate bisulfite-lyase (deaminating) | H2O + L-Cysteate → NH3 + Pyruvate + Sulfite | cytosol | 4.4.1.25 | - | -